Adenosylcobalamin biosynthesis in Bradyrhizobium jicamae

Class: Cofactor biosynthesis. Proteins placed by automatic annotation (unreviewed entries).

Sub-pathway: cob(II)yrinate a,c-diamide from precorrin-2 (aerobic route)
Step 9 of 10: hydrogenobyrinic acid a,c-diamide synthase (glutamine-hydrolyzing) (EC 6.3.5.9). Genes: cobB (CQ12_05045, A0A0R3LTL9)
  hydrogenobyrinate + 2 L-glutamine + 2 ATP + 2 H2O = hydrogenobyrinate a,c-diamide + 2 L-glutamate + 2 ADP + 2 phosphate + 2 H(+) [RHEA:12544]

Sub-pathway: adenosylcobalamin from cob(II)yrinate a,c-diamide
Step 2 of 7: corrinoid adenosyltransferase (EC 2.5.1.17). Genes: CQ12_24735 (A0A0R3LMN0), CQ12_05070 (A0A0R3M239)
  2 cob(II)yrinate a,c diamide + reduced [electron-transfer flavoprotein] + 2 ATP = 2 adenosylcob(III)yrinate a,c-diamide + 2 triphosphate + oxidized [electron-transfer flavoprotein] + 3 H(+) [RHEA:11528]
  2 cob(II)alamin + reduced [electron-transfer flavoprotein] + 2 ATP = 2 adenosylcob(III)alamin + 2 triphosphate + oxidized [electron-transfer flavoprotein] + 3 H(+) [RHEA:28671]
Step 5 of 7: adenosylcobinamide-phosphate guanylyltransferase (EC 2.7.7.62); adenosylcobinamide kinase (EC 2.7.1.156). Genes: CQ12_05055 (A0A0R3M0Y7)
  adenosylcob(III)inamide phosphate + GTP + H(+) = adenosylcob(III)inamide-GDP + diphosphate [RHEA:22712]
  adenosylcob(III)inamide + GTP = adenosylcob(III)inamide phosphate + GDP + H(+) [RHEA:15765]
  adenosylcob(III)inamide + ATP = adenosylcob(III)inamide phosphate + ADP + H(+) [RHEA:15769]
Step 7 of 7: adenosylcobinamide-GDP ribazoletransferase (EC 2.7.8.26). Genes: cobS (CQ12_38480, A0A0R3LQU4)
  alpha-ribazole + adenosylcob(III)inamide-GDP = adenosylcob(III)alamin + GMP + H(+) [RHEA:16049]
  alpha-ribazole 5'-phosphate + adenosylcob(III)inamide-GDP = adenosylcob(III)alamin 5'-phosphate + GMP + H(+) [RHEA:23560]

Not placed at a step:
Member: threonine-phosphate decarboxylase (EC 4.1.1.81). Genes: CQ12_05090 (A0A0R3LVP9)
  O-phospho-L-threonine + H(+) = (R)-1-aminopropan-2-yl phosphate + CO2 [RHEA:11492]
Other members. Genes: CQ12_18530 (A0A0R3L2L1), CQ12_18515 (A0A0R3L3A2), CQ12_18525 (A0A0R3L3R9), CQ12_18540 (A0A0R3L587), CQ12_18535 (A0A0R3L937), cobH (CQ12_18545, A0A0R3L9A2), cobQ (CQ12_05075, A0A0R3LT92), cobD (CQ12_05080, A0A0R3LTF5)
